Organism: Lolium perenne
Source: MapMan bin assignment (PLAZA 5.0)

Genes assigned to this bin (4):
V3.Lp_chr1_0G5470 V3.Lp_chr5_0G16558 V3.Lp_chr7_0.1G10214 V3.Lp_chr1_0G5464

MapMan bin: Phytohormone action > signalling peptides > NCRP (non-cysteine-rich-peptide) category > PIP/PIPL-peptide activity > PIP/PIPL-precursor polypeptide
Identifier: 11.10.1.1.1
Parent bin: Phytohormone action > signalling peptides > NCRP (non-cysteine-rich-peptide) category > PIP/PIPL-peptide activity
